Oxidoreductases: acting on a peroxide as acceptor (EC 1.11) in the metabolic network bigg_iSDY_1059 of Shigella dysenteriae serotype 1 (strain Sd197)

- glutathione peroxidase (GTHPi_copy1/GTHPi_copy2): 2 glutathione + H2O2 => glutathione disulfide + 2 H2O [cytoplasm]. Genes: SDY_1805. EC 1.11.1.9
- Hydrogen peroxide reductase (thioredoxin) (THIORDXi): H2O2 + Thioredoxin => [thioredoxin]-disulfide + 2 H2O [cytoplasm]. Genes: (SDY_3968 and SDY_2669) or (SDY_2825 and SDY_2669) or SDY_1805. EC 1.11.1.16
